neuron-to-neuron signaling pathway via the electrical synapse
Sus scrofa, Rat Genome Database Pathway Ontology annotations

A simpler pathway of neuron-to-neuron signaling involving the direct flow of ionic currents. It is a reciprocal pathway involving membrane-to-membrane apposition known as a gap junction.

Identifier: PW:0000273
Parent terms: is a neuron-to-neuron signaling pathways
Evidence codes: ISO sequence orthology

Genes annotated directly (2):
- PANX1 (pannexin 1): ISO PMID:14597722
- PANX2 (pannexin 2): ISO PMID:14597722
